Lipoprotein biosynthesis (diacylglyceryl transfer) in Methylobacillus rhizosphaerae

Class: Protein modification. Proteins placed by automatic annotation (unreviewed entries).

Member: phosphatidylglycerol--prolipoprotein diacylglyceryl transferase (EC 2.5.1.145). Genes: lgt (SAMN05192560_1697, A0A239A4Y3)
  L-cysteinyl-[prolipoprotein] + a 1,2-diacyl-sn-glycero-3-phospho-(1'-sn-glycerol) = an S-1,2-diacyl-sn-glyceryl-L-cysteinyl-[prolipoprotein] + sn-glycerol 1-phosphate + H(+) [RHEA:56712]
